Organism: Solanum lycopersicum
Source: MapMan bin assignment (MapMan store resource 539)

Genes assigned to this bin (5):
LOC101244365, LOC101245452, LOC101252220, LOC101267033, CD1

MapMan bin: Cell wall organisation > cutin and suberin > cutin polyester biosynthesis > cutin synthase (CD)
Identifier: 21.9.5.2
Parent bin: Cell wall organisation > cutin and suberin > cutin polyester biosynthesis
